XMP biosynthesis via de novo pathway in Wenzhouxiangella limi

Class: Purine metabolism. Proteins placed by automatic annotation (unreviewed entries).

Sub-pathway: XMP from IMP
Step 1 of 1: IMP dehydrogenase (EC 1.1.1.205). Genes: guaB (G3I74_06010, A0A845UZD7)
  IMP + NAD(+) + H2O = XMP + NADH + H(+) [RHEA:11708]
